L-arginine biosynthesis in Trypanosoma rangeli SC58

Class: Amino-acid biosynthesis. Proteins placed by automatic annotation (unreviewed entries).

Other members. Genes: TRSC58_01558 (A0A061J757)
